Acetyl-CoA biosynthesis in Cupriavidus taiwanensis LMG 19424

Class: Metabolic intermediate biosynthesis. Proteins placed by automatic annotation (unreviewed entries).

Sub-pathway: acetyl-CoA from acetate
Step 1 of 2: acetate kinase (EC 2.7.2.1). Genes: ackA (RALTA_A1397, B3R4W8)
  acetate + ATP = acetyl phosphate + ADP [RHEA:11352]
